# Atrazine degradation - Pseudomonas corrugata
KEGG pathway pcg00791
Organism: Pseudomonas corrugata (Prokaryotes > Bacteria > other Gammaproteobacteria > Pseudomonas)
Derived from the reference map by orthology, which does not show that the pathway is active here.
Only part of this genome's gene assignments is listed here.
Class: Metabolism > Xenobiotics biodegradation and metabolism

Reactions
* Urea => CO2. Urea + H2O <=> CO2 + 2 Ammonia (R00131, EC 3.5.1.5). Catalysed by urease subunit alpha: ureC (AXG94_18185); urease subunit beta: ureB (AXG94_18190); urease subunit gamma: ureA (AXG94_18205).
* Urea => HCO3-. Urea + 2 H2O <=> HCO3- + 2 Ammonia (R13420, EC 3.5.1.5). Catalysed by urease subunit alpha: ureC; urease subunit beta: ureB; urease subunit gamma: ureA.
